IL9 signaling
Organism: Canis familiaris. WikiPathways WP22.
This pathway was inferred from Homo sapiens pathway WP22.gpml (WP22_r142069) with a 85.0% conversion rate.
Classified as: interleukin-9 signaling pathway; Interleukin mediated signaling pathway

IL-9 is a multifunctional cytokine, belonging to a family of cytokines. IL-9 was initially reported as a T cell growth factor in mice. It is now known to target multiple cell types. It plays an important role in the expansion and recruitment of mast cells in response to intestinal nematode infection or during autoimmune encephalomyelitis. It is also known to act on various cell types known to be involved in asthma including T cells, B cells, mast cells, eosinophils, neutrophils, and epithelial cells. IL-9 can promote the expression of TGF-beta in lipopolysaccharide-induced monocytes and macrophages. IL-9 is also known to play important roles in conditions including airway inflammation, EAE and parasitic infections. Mitogen-activated protein kinase pathway is activated transiently by IL-9, which in turn leads to the growth stimulation of hematopoietic cell lines. IL-9 signals through the heterodimeric receptor composed of a specific chain (IL-9R) and a gamma chain (IL2RG), which is shared between IL-2, IL-4, IL-7, IL15 and IL-21. The IL-9R and IL-2RG associates with JAK1 and JAK3 respectively. Receptor engagement results in JAK1- JAK3 cross phosphorylation and activation of the JAK proteins which leads to the activation of Signal transducer and activator of transcription (STAT-1, STAT-3 and STAT-5) and Insulin receptor substrate 1 and 2 (IRS1 and IRS2)/PI3K cascades. IL-9 stimulation also results in the activation of MEK/ERK signaling cascade.

Please access this pathway at NetSlim database.

If you use this pathway, please cite following paper:
Kandasamy, K., Mohan, S. S., Raju, R., Keerthikumar, S., Kumar, G. S. S., Venugopal, A. K., Telikicherla, D., Navarro, J. D., Mathivanan, S., Pecquet, C., Gollapudi, S. K., Tattikota, S. G., Mohan, S., Padhukasahasram, H., Subbannayya, Y., Goel, R., Jacob, H. K. C., Zhong, J., Sekhar, R., Nanjappa, V., Balakrishnan, L., Subbaiah, R., Ramachandra, Y. L., Rahiman, B. A., Prasad, T. S. K., Lin, J., Houtman, J. C. D., Desiderio, S., Renauld, J., Constantinescu, S. N., Ohara, O., Hirano, T., Kubo, M., Singh, S., Khatri, P., Draghici, S., Bader, G. D., Sander, C., Leonard, W. J. and Pandey, A. (2010). NetPath: A public resource of curated signal transduction pathways.  Genome Biology . 11:R3.

Steps of the pathway (the order is not curated; it follows the arrows of the diagram):
1. IL9R (LOC611642) {P} -> JAK1
2. JAK1 -> JAK1
3. JAK1 -> CDK9
4. CDK9 -> GRB2
5. STAT1 {P} -> STAT1
6. STAT1 -> STAT1 {P} (dashed line)
7. STAT3 {P} -> STAT3 {P} (dashed line)
8. IL2RG -> INSL3 (JAK3)
9. INSL3 (JAK3) -> INSL3 (JAK3)
10. MAP2K2 -> MAPK1 {P} (dashed line)
11. STAT5B -> STAT5B {P} (dashed line)

Gene products (17): STAT1, STAT5B, MAPK3, GRB2, STAT3, PIK3R2, STAT5A, CDK9, MAPK1, IL9, JAK3, IL2RG, MAP2K2, PIK3R1, JAK1, LOC611642, MAP2K1

Diagram labels: LEGEND; mRNA; Protein; Enzyme complex; Protein-protein interaction; Leads to through unknown mechanism; Positive regulation of gene expression; Negative regulation of gene expression; Auto catalysis; Acetylation; Deacetylation; Phosphorylation; Dephosphorylation; Sumoylation; Desumoylation; Ubiquitination; Deubiquitination; Methylation; Demethylation; Palmitoylation; Proteolytic cleavage; Inhibition; Transport; Induced catalysis; Translocation; Plasma membrane; Cytoplasm; Extracellular; Endosome; Endoplasmic reticulum; Golgi apparatus; Mitochondrion; Nucleus
References:
- Kandasamy K et al. (2010) NetPath: a public resource of curated signal transduction pathways. Genome Biol. PMID 20067622